A KEGG organism pathway
Organism: Campylobacter peloridis (Prokaryotes > Bacteria > Campylobacterota > Campylobacter)
Projected from a reference pathway through KEGG orthologs, so not all of it need apply to this organism.

Genes:
  mfd (CPEL_1143): transcription-repair coupling factor [K03723; EC 5.6.2.4]
  uvrA (CPEL_1450): UvrABC nucleotide excision repair complex, subunit UvrA [K03701]
  uvrB (CPEL_1301): UvrABC nucleotide excision repair complex, subunit UvrB [K03702]
  uvrC (CPEL_0599): UvrABC nucleotide excision repair complex, subunit UvrC [K03703]
  rep (CPEL_0854): ATP-dependent DNA helicase [K03657; EC 5.6.2.4]
  CPEL_1160: UvrD/REP family helicase [K03657; EC 5.6.2.4]
  ligA (CPEL_0741): DNA ligase, NAD-dependent [K01972; EC 6.5.1.2]

The pathway described above: Nucleotide excision repair - Campylobacter peloridis
KEGG pathway cpel03420
Class: Genetic Information Processing > Replication and repair

Nucleotide excision repair (NER) is a mechanism to recognize and repair bulky DNA damage caused by compounds, environmental carcinogens, and exposure to UV-light. In humans hereditary defects in the NER pathway are linked to at least three diseases: xeroderma pigmentosum (XP), Cockayne syndrome (CS), and trichothiodystrophy (TTD). The repair of damaged DNA involves at least 30 polypeptides within two different sub-pathways of NER known as transcription-coupled repair (TCR-NER) and global genome repair (GGR-NER). TCR refers to the expedited repair of lesions located in the actively transcribed strand of genes by RNA polymerase II (RNAP II). In GGR-NER the first step of damage recognition involves XPC-hHR23B complex together with XPE complex (in prokaryotes, uvrAB complex). The following steps of GGR-NER and TCR-NER are similar.
